Organism: Thiorhodococcus drewsii AZ1. Proteins placed by automatic annotation (unreviewed entries).

Sub-pathway: (R)-lactate from methylglyoxal
Step 2 of 2: hydroxyacylglutathione hydrolase (EC 3.1.2.6). Genes: gloB (ThidrDRAFT_0016, G2DVV5)
  an S-(2-hydroxyacyl)glutathione + H2O = a 2-hydroxy carboxylate + glutathione + H(+) [RHEA:21864]

Pathway: methylglyoxal degradation (secondary metabolite metabolism) in Thiorhodococcus drewsii AZ1.
